# RNA processing > pre-mRNA splicing > U2-type-intron-specific major spliceosome > U2 small nuclear ribonucleoprotein particle (snRNP) > splicing factor 3B complex > component SF3B5

Organism: Salvia bowleyana
Source: MapMan bin assignment (PLAZA 5.0)

Genes assigned to this bin (1):
- SalBow3G2895

Identifier: 16.2.1.2.4.5
Parent bin: RNA processing > pre-mRNA splicing > U2-type-intron-specific major spliceosome > U2 small nuclear ribonucleoprotein particle (snRNP) > splicing factor 3B complex
